Regulon: glysoja_050043 targets
Species: Glycine soja
Database: PlantRegMap
Method: promoter scan with the factor's binding motif, no further support

Genes with the motif in their promoter (1283):
glysoja_000027, glysoja_000249, glysoja_000253, glysoja_000263, glysoja_000264, glysoja_000270, glysoja_000307, glysoja_000355, glysoja_000390, glysoja_000405, glysoja_000503, glysoja_000554, glysoja_000598, glysoja_000651, glysoja_000711, glysoja_000766, glysoja_000937, glysoja_000980, glysoja_001024, glysoja_001087, glysoja_001089, glysoja_001090, glysoja_001126, glysoja_001163, glysoja_001180,
glysoja_001258, glysoja_001270, glysoja_001272, glysoja_001280, glysoja_001300, glysoja_001301, glysoja_001309, glysoja_001317, glysoja_001390, glysoja_001453, glysoja_001501, glysoja_001538, glysoja_001595, glysoja_001610, glysoja_001638, glysoja_001662, glysoja_001681, glysoja_001706, glysoja_001709, glysoja_001737, glysoja_001741, glysoja_001808, glysoja_001865, glysoja_001898, glysoja_001906,
glysoja_001978, glysoja_002057, glysoja_002141, glysoja_002157, glysoja_002160, glysoja_002170, glysoja_002202, glysoja_002304, glysoja_002319, glysoja_002344, glysoja_002500, glysoja_002520, glysoja_002681, glysoja_002682, glysoja_002770, glysoja_002783, glysoja_002846, glysoja_002960, glysoja_003006, glysoja_003023, glysoja_003041, glysoja_003105, glysoja_003108, glysoja_003210, glysoja_003257,
glysoja_003301, glysoja_003330, glysoja_003362, glysoja_003468, glysoja_003469, glysoja_003473, glysoja_003517, glysoja_003577, glysoja_003619, glysoja_003640, glysoja_003721, glysoja_003778, glysoja_003893, glysoja_003971, glysoja_004009, glysoja_004040, glysoja_004042, glysoja_004062, glysoja_004139, glysoja_004157, glysoja_004160, glysoja_004193, glysoja_004213, glysoja_004216, glysoja_004232,
glysoja_004242, glysoja_004271, glysoja_004333, glysoja_004374, glysoja_004380, glysoja_004431, glysoja_004439, glysoja_004491, glysoja_004493, glysoja_004508, glysoja_004509, glysoja_004521, glysoja_004528, glysoja_004550, glysoja_004580, glysoja_004587, glysoja_004588, glysoja_004661, glysoja_004696, glysoja_004732, glysoja_004782, glysoja_004812, glysoja_005070, glysoja_005086, glysoja_005101,
glysoja_005141, glysoja_005252, glysoja_005258, glysoja_005299, glysoja_005312, glysoja_005342, glysoja_005343, glysoja_005364, glysoja_005407, glysoja_005408, glysoja_005435, glysoja_005452, glysoja_005528, glysoja_005573, glysoja_005614, glysoja_005680, glysoja_005695, glysoja_005707, glysoja_005814, glysoja_005890, glysoja_005899, glysoja_005944, glysoja_005952, glysoja_005995, glysoja_006029,
glysoja_006034, glysoja_006041, glysoja_006059, glysoja_006064, glysoja_006070, glysoja_006071, glysoja_006075, glysoja_006087, glysoja_006145, glysoja_006292, glysoja_006325, glysoja_006419, glysoja_006431, glysoja_006450, glysoja_006541, glysoja_006555, glysoja_006692, glysoja_006703, glysoja_006713, glysoja_006720, glysoja_006723, glysoja_006735, glysoja_006749, glysoja_006755, glysoja_006764,
glysoja_006832, glysoja_006940, glysoja_006969, glysoja_006975, glysoja_006983, glysoja_006986, glysoja_006987, glysoja_007019, glysoja_007033, glysoja_007120, glysoja_007145, glysoja_007156, glysoja_007260, glysoja_007345, glysoja_007533, glysoja_007569, glysoja_007623, glysoja_007733, glysoja_007740, glysoja_007795, glysoja_007845, glysoja_007948, glysoja_007952, glysoja_007969, glysoja_008021,
glysoja_008044, glysoja_008050, glysoja_008081, glysoja_008141, glysoja_008192, glysoja_008196, glysoja_008324, glysoja_008372, glysoja_008440, glysoja_008513, glysoja_008524, glysoja_008531, glysoja_008540, glysoja_008552, glysoja_008578, glysoja_008588, glysoja_008661, glysoja_008662, glysoja_008663, glysoja_008672, glysoja_008682, glysoja_008717, glysoja_008728, glysoja_008785, glysoja_008823,
glysoja_008871, glysoja_008909, glysoja_008912, glysoja_009120, glysoja_009200, glysoja_009204, glysoja_009223, glysoja_009241, glysoja_009273, glysoja_009287, glysoja_009297, glysoja_009376, glysoja_009430, glysoja_009449, glysoja_009483, glysoja_009486, glysoja_009523, glysoja_009542, glysoja_009565, glysoja_009572, glysoja_009583, glysoja_009648, glysoja_009656, glysoja_009809, glysoja_009812,
glysoja_009824, glysoja_009862, glysoja_009876, glysoja_009878, glysoja_009920, glysoja_009945, glysoja_009961, glysoja_010027, glysoja_010046, glysoja_010049, glysoja_010154, glysoja_010190, glysoja_010236, glysoja_010239, glysoja_010262, glysoja_010305, glysoja_010306, glysoja_010380, glysoja_010381, glysoja_010398, glysoja_010402, glysoja_010410, glysoja_010423, glysoja_010515, glysoja_010616,
glysoja_010644, glysoja_010654, glysoja_010683, glysoja_010716, glysoja_010738, glysoja_010770, glysoja_010782, glysoja_010783, glysoja_010803, glysoja_010837, glysoja_010898, glysoja_010899, glysoja_010914, glysoja_011073, glysoja_011083, glysoja_011111, glysoja_011132, glysoja_011151, glysoja_011183, glysoja_011279, glysoja_011343, glysoja_011401, glysoja_011402, glysoja_011415, glysoja_011528,
glysoja_011530, glysoja_011632, glysoja_011702, glysoja_011875, glysoja_011917, glysoja_012029, glysoja_012034, glysoja_012081, glysoja_012090, glysoja_012177, glysoja_012210, glysoja_012225, glysoja_012229, glysoja_012234, glysoja_012239, glysoja_012342, glysoja_012344, glysoja_012356, glysoja_012358, glysoja_012462, glysoja_012465, glysoja_012469, glysoja_012539, glysoja_012542, glysoja_012559,
glysoja_012624, glysoja_012711, glysoja_012731, glysoja_012741, glysoja_012776, glysoja_012800, glysoja_012838, glysoja_012842, glysoja_012870, glysoja_012905, glysoja_012922, glysoja_013020, glysoja_013025, glysoja_013049, glysoja_013059, glysoja_013171, glysoja_013189, glysoja_013262, glysoja_013266, glysoja_013284, glysoja_013389, glysoja_013392, glysoja_013477, glysoja_013498, glysoja_013673,
glysoja_013684, glysoja_013706, glysoja_013711, glysoja_013732, glysoja_013753, glysoja_013765, glysoja_013849, glysoja_013855, glysoja_013892, glysoja_013916, glysoja_013941, glysoja_014007, glysoja_014065, glysoja_014074, glysoja_014126, glysoja_014151, glysoja_014161, glysoja_014278, glysoja_014281, glysoja_014306, glysoja_014322, glysoja_014327, glysoja_014368, glysoja_014373, glysoja_014419,
glysoja_014522, glysoja_014527, glysoja_014577, glysoja_014621, glysoja_014637, glysoja_014700, glysoja_014731, glysoja_014740, glysoja_014751, glysoja_014755, glysoja_014787, glysoja_014793, glysoja_014797, glysoja_014800, glysoja_014825, glysoja_015028, glysoja_015071, glysoja_015160, glysoja_015161, glysoja_015171, glysoja_015182, glysoja_015207, glysoja_015238, glysoja_015243, glysoja_015252,
glysoja_015363, glysoja_015378, glysoja_015442, glysoja_015505, glysoja_015508, glysoja_015532, glysoja_015588, glysoja_015615, glysoja_015616, glysoja_015633, glysoja_015634, glysoja_015643, glysoja_015734, glysoja_015764, glysoja_015820, glysoja_015852, glysoja_015931, glysoja_015973, glysoja_016028, glysoja_016064, glysoja_016067, glysoja_016098, glysoja_016130, glysoja_016140, glysoja_016209,
glysoja_016226, glysoja_016265, glysoja_016291, glysoja_016317, glysoja_016462, glysoja_016507, glysoja_016575, glysoja_016606, glysoja_016620, glysoja_016627, glysoja_016785, glysoja_016805, glysoja_016838, glysoja_016853, glysoja_016928, glysoja_016935, glysoja_017048, glysoja_017089, glysoja_017091, glysoja_017097, glysoja_017113, glysoja_017252, glysoja_017266, glysoja_017488, glysoja_017491,
glysoja_017524, glysoja_017743, glysoja_017759, glysoja_017768, glysoja_017789, glysoja_017817, glysoja_017855, glysoja_017879, glysoja_017908, glysoja_017955, glysoja_017980, glysoja_018024, glysoja_018125, glysoja_018136, glysoja_018152, glysoja_018265, glysoja_018275, glysoja_018281, glysoja_018283, glysoja_018284, glysoja_018377, glysoja_018445, glysoja_018454, glysoja_018563, glysoja_018569,
glysoja_018578, glysoja_018609, glysoja_018627, glysoja_018642, glysoja_018709, glysoja_018757, glysoja_018825, glysoja_018845, glysoja_018901, glysoja_018949, glysoja_019072, glysoja_019078, glysoja_019100, glysoja_019111, glysoja_019248, glysoja_019334, glysoja_019335, glysoja_019351, glysoja_019362, glysoja_019433, glysoja_019472, glysoja_019622, glysoja_019639, glysoja_019640, glysoja_019660,
glysoja_019670, glysoja_019715, glysoja_019800, glysoja_019832, glysoja_019866, glysoja_019977, glysoja_020110, glysoja_020111, glysoja_020169, glysoja_020195, glysoja_020284, glysoja_020287, glysoja_020306, glysoja_020315, glysoja_020385, glysoja_020410, glysoja_020416, glysoja_020424, glysoja_020536, glysoja_020539, glysoja_020608, glysoja_020625, glysoja_020652, glysoja_020673, glysoja_020915,
glysoja_020964, glysoja_020970, glysoja_020977, glysoja_021085, glysoja_021088, glysoja_021123, glysoja_021127, glysoja_021182, glysoja_021183, glysoja_021328, glysoja_021443, glysoja_021520, glysoja_021538, glysoja_021606, glysoja_021607, glysoja_021631, glysoja_021634, glysoja_021657, glysoja_021667, glysoja_021672, glysoja_021698, glysoja_021740, glysoja_021766, glysoja_021767, glysoja_021867,
glysoja_021955, glysoja_021956, glysoja_021962, glysoja_022050, glysoja_022061, glysoja_022186, glysoja_022193, glysoja_022327, glysoja_022330, glysoja_022344, glysoja_022372, glysoja_022396, glysoja_022446, glysoja_022451, glysoja_022470, glysoja_022496, glysoja_022501, glysoja_022508, glysoja_022515, glysoja_022527, glysoja_022550, glysoja_022577, glysoja_022580, glysoja_022589, glysoja_022628,
glysoja_022643, glysoja_022664, glysoja_022683, glysoja_022738, glysoja_022746, glysoja_022801, glysoja_022808, glysoja_022851, glysoja_022877, glysoja_022883, glysoja_022891, glysoja_022921, glysoja_022966, glysoja_022989, glysoja_023009, glysoja_023013, glysoja_023112, glysoja_023113, glysoja_023148, glysoja_023168, glysoja_023189, glysoja_023263, glysoja_023329, glysoja_023373, glysoja_023380,
glysoja_023442, glysoja_023491, glysoja_023577, glysoja_023698, glysoja_023714, glysoja_023762, glysoja_023817, glysoja_023841, glysoja_023842, glysoja_023873, glysoja_023911, glysoja_023928, glysoja_023994, glysoja_024046, glysoja_024088, glysoja_024170, glysoja_024250, glysoja_024256, glysoja_024266, glysoja_024292, glysoja_024370, glysoja_024373, glysoja_024382, glysoja_024390, glysoja_024400,
glysoja_024450, glysoja_024476, glysoja_024483, glysoja_024612, glysoja_024615, glysoja_024666, glysoja_024685, glysoja_024701, glysoja_024801, glysoja_024841, glysoja_024874, glysoja_024877, glysoja_024941, glysoja_024949, glysoja_024988, glysoja_024996, glysoja_025045, glysoja_025066, glysoja_025078, glysoja_025112, glysoja_025293, glysoja_025370, glysoja_025438, glysoja_025469, glysoja_025536,
glysoja_025623, glysoja_025645, glysoja_025651, glysoja_025749, glysoja_025819, glysoja_025840, glysoja_025912, glysoja_025927, glysoja_025975, glysoja_026000, glysoja_026012, glysoja_026077, glysoja_026106, glysoja_026123, glysoja_026158, glysoja_026193, glysoja_026354, glysoja_026389, glysoja_026417, glysoja_026517, glysoja_026564, glysoja_026582, glysoja_026591, glysoja_026593, glysoja_026632,
glysoja_026651, glysoja_026689, glysoja_026724, glysoja_026730, glysoja_026751, glysoja_026852, glysoja_026882, glysoja_026934, glysoja_027005, glysoja_027067, glysoja_027185, glysoja_027199, glysoja_027208, glysoja_027222, glysoja_027229, glysoja_027271, glysoja_027290, glysoja_027324, glysoja_027381, glysoja_027407, glysoja_027434, glysoja_027492, glysoja_027616, glysoja_027656, glysoja_027662,
glysoja_027705, glysoja_027772, glysoja_027801, glysoja_027878, glysoja_027958, glysoja_027962, glysoja_028045, glysoja_028075, glysoja_028103, glysoja_028145, glysoja_028160, glysoja_028198, glysoja_028293, glysoja_028297, glysoja_028302, glysoja_028320, glysoja_028406, glysoja_028429, glysoja_028488, glysoja_028492, glysoja_028502, glysoja_028524, glysoja_028527, glysoja_028543, glysoja_028616,
glysoja_028637, glysoja_028675, glysoja_028695, glysoja_028698, glysoja_028699, glysoja_028713, glysoja_028719, glysoja_028720, glysoja_028766, glysoja_028818, glysoja_028852, glysoja_028874, glysoja_028877, glysoja_028904, glysoja_028975, glysoja_029030, glysoja_029094, glysoja_029175, glysoja_029184, glysoja_029295, glysoja_029328, glysoja_029338, glysoja_029407, glysoja_029415, glysoja_029419,
glysoja_029463, glysoja_029493, glysoja_029571, glysoja_029773, glysoja_029776, glysoja_029783, glysoja_029785, glysoja_029869, glysoja_029880, glysoja_029900, glysoja_029915, glysoja_029920, glysoja_029977, glysoja_030002, glysoja_030017, glysoja_030076, glysoja_030212, glysoja_030270, glysoja_030317, glysoja_030321, glysoja_030332, glysoja_030355, glysoja_030401, glysoja_030402, glysoja_030446,
glysoja_030451, glysoja_030538, glysoja_030697, glysoja_030741, glysoja_030759, glysoja_030760, glysoja_030775, glysoja_030783, glysoja_030839, glysoja_030875, glysoja_030928, glysoja_030929, glysoja_030932, glysoja_030936, glysoja_030942, glysoja_030969, glysoja_031000, glysoja_031053, glysoja_031090, glysoja_031131, glysoja_031270, glysoja_031422, glysoja_031437, glysoja_031478, glysoja_031533,
glysoja_031593, glysoja_031610, glysoja_031672, glysoja_031693, glysoja_031843, glysoja_031844, glysoja_031921, glysoja_031959, glysoja_032050, glysoja_032072, glysoja_032096, glysoja_032097, glysoja_032099, glysoja_032100, glysoja_032103, glysoja_032116, glysoja_032231, glysoja_032234, glysoja_032324, glysoja_032382, glysoja_032390, glysoja_032409, glysoja_032419, glysoja_032431, glysoja_032510,
glysoja_032589, glysoja_032591, glysoja_032596, glysoja_032613, glysoja_032615, glysoja_032662, glysoja_032730, glysoja_032741, glysoja_032783, glysoja_032793, glysoja_032853, glysoja_032869, glysoja_032871, glysoja_032893, glysoja_032906, glysoja_033024, glysoja_033029, glysoja_033039, glysoja_033066, glysoja_033076, glysoja_033104, glysoja_033304, glysoja_033471, glysoja_033504, glysoja_033531,
glysoja_033625, glysoja_033633, glysoja_033642, glysoja_033717, glysoja_033742, glysoja_033794, glysoja_033810, glysoja_033846, glysoja_033872, glysoja_033954, glysoja_033957, glysoja_033972, glysoja_034007, glysoja_034011, glysoja_034071, glysoja_034117, glysoja_034240, glysoja_034291, glysoja_034327, glysoja_034416, glysoja_034542, glysoja_034573, glysoja_034584, glysoja_034591, glysoja_034629,
glysoja_034673, glysoja_034698, glysoja_034705, glysoja_034707, glysoja_034750, glysoja_034837, glysoja_034853, glysoja_034856, glysoja_034893, glysoja_034977, glysoja_035032, glysoja_035039, glysoja_035089, glysoja_035092, glysoja_035149, glysoja_035182, glysoja_035252, glysoja_035349, glysoja_035448, glysoja_035490, glysoja_035492, glysoja_035516, glysoja_035533, glysoja_035540, glysoja_035574,
glysoja_035576, glysoja_035590, glysoja_035626, glysoja_035632, glysoja_035720, glysoja_035937, glysoja_036031, glysoja_036164, glysoja_036183, glysoja_036187, glysoja_036265, glysoja_036270, glysoja_036324, glysoja_036353, glysoja_036361, glysoja_036369, glysoja_036544, glysoja_036553, glysoja_036620, glysoja_036653, glysoja_036672, glysoja_036691, glysoja_036713, glysoja_036748, glysoja_036762,
glysoja_036968, glysoja_036986, glysoja_037121, glysoja_037136, glysoja_037199, glysoja_037231, glysoja_037262, glysoja_037272, glysoja_037307, glysoja_037327, glysoja_037367, glysoja_037412, glysoja_037415, glysoja_037421, glysoja_037444, glysoja_037482, glysoja_037521, glysoja_037548, glysoja_037650, glysoja_037715, glysoja_037766, glysoja_037786, glysoja_037805, glysoja_037865, glysoja_037905,
glysoja_037957, glysoja_037960, glysoja_037971, glysoja_037974, glysoja_037988, glysoja_038043, glysoja_038070, glysoja_038089, glysoja_038131, glysoja_038137, glysoja_038148, glysoja_038221, glysoja_038269, glysoja_038331, glysoja_038360, glysoja_038386, glysoja_038426, glysoja_038438, glysoja_038496, glysoja_038588, glysoja_038638, glysoja_038644, glysoja_038717, glysoja_038784, glysoja_038823,
glysoja_038916, glysoja_038950, glysoja_038959, glysoja_038992, glysoja_039027, glysoja_039130, glysoja_039142, glysoja_039145, glysoja_039150, glysoja_039162, glysoja_039194, glysoja_039214, glysoja_039239, glysoja_039247, glysoja_039258, glysoja_039276, glysoja_039292, glysoja_039342, glysoja_039610, glysoja_039626, glysoja_039627, glysoja_039661, glysoja_039719, glysoja_039779, glysoja_039789,
glysoja_039793, glysoja_039811, glysoja_039837, glysoja_039851, glysoja_039896, glysoja_039941, glysoja_039988, glysoja_039996, glysoja_040045, glysoja_040048, glysoja_040058, glysoja_040111, glysoja_040272, glysoja_040282, glysoja_040324, glysoja_040364, glysoja_040406, glysoja_040547, glysoja_040569, glysoja_040597, glysoja_040610, glysoja_040620, glysoja_040670, glysoja_040692, glysoja_040693,
glysoja_040695, glysoja_040756, glysoja_040758, glysoja_040799, glysoja_040824, glysoja_040826, glysoja_040888, glysoja_040891, glysoja_040938, glysoja_040939, glysoja_040943, glysoja_041012, glysoja_041037, glysoja_041112, glysoja_041118, glysoja_041293, glysoja_041361, glysoja_041397, glysoja_041433, glysoja_041511, glysoja_041549, glysoja_041638, glysoja_041670, glysoja_041689, glysoja_041714,
glysoja_041760, glysoja_041800, glysoja_041875, glysoja_041983, glysoja_041998, glysoja_042036, glysoja_042038, glysoja_042109, glysoja_042127, glysoja_042228, glysoja_042230, glysoja_042258, glysoja_042260, glysoja_042478, glysoja_042500, glysoja_042545, glysoja_042624, glysoja_042632, glysoja_042643, glysoja_042732, glysoja_042744, glysoja_042820, glysoja_042841, glysoja_042852, glysoja_042860,
glysoja_042957, glysoja_042958, glysoja_042967, glysoja_042972, glysoja_043002, glysoja_043206, glysoja_043237, glysoja_043282, glysoja_043362, glysoja_043367, glysoja_043394, glysoja_043422, glysoja_043441, glysoja_043466, glysoja_043473, glysoja_043532, glysoja_043552, glysoja_043587, glysoja_043611, glysoja_043644, glysoja_043677, glysoja_043693, glysoja_043844, glysoja_043874, glysoja_043905,
glysoja_043909, glysoja_043922, glysoja_044021, glysoja_044043, glysoja_044094, glysoja_044105, glysoja_044106, glysoja_044137, glysoja_044184, glysoja_044245, glysoja_044249, glysoja_044373, glysoja_044452, glysoja_044455, glysoja_044518, glysoja_044577, glysoja_044595, glysoja_044700, glysoja_044857, glysoja_044867, glysoja_044888, glysoja_044892, glysoja_044922, glysoja_044925, glysoja_044939,
glysoja_045001, glysoja_045021, glysoja_045028, glysoja_045056, glysoja_045068, glysoja_045108, glysoja_045120, glysoja_045145, glysoja_045151, glysoja_045213, glysoja_045246, glysoja_045300, glysoja_045322, glysoja_045341, glysoja_045546, glysoja_045581, glysoja_045588, glysoja_045589, glysoja_045698, glysoja_045731, glysoja_045759, glysoja_045768, glysoja_045808, glysoja_045836, glysoja_045863,
glysoja_045891, glysoja_045937, glysoja_045947, glysoja_046004, glysoja_046016, glysoja_046040, glysoja_046148, glysoja_046159, glysoja_046166, glysoja_046170, glysoja_046192, glysoja_046222, glysoja_046223, glysoja_046230, glysoja_046245, glysoja_046246, glysoja_046252, glysoja_046307, glysoja_046362, glysoja_046389, glysoja_046501, glysoja_046507, glysoja_046521, glysoja_046532, glysoja_046543,
glysoja_046557, glysoja_046565, glysoja_046608, glysoja_046674, glysoja_046675, glysoja_046677, glysoja_046749, glysoja_046756, glysoja_046779, glysoja_046805, glysoja_047028, glysoja_047089, glysoja_047207, glysoja_047219, glysoja_047234, glysoja_047254, glysoja_047370, glysoja_047386, glysoja_047419, glysoja_047467, glysoja_047537, glysoja_047597, glysoja_047687, glysoja_047693, glysoja_047711,
glysoja_047726, glysoja_047744, glysoja_047749, glysoja_047785, glysoja_047813, glysoja_047840, glysoja_047851, glysoja_048007, glysoja_048032, glysoja_048077, glysoja_048134, glysoja_048174, glysoja_048192, glysoja_048195, glysoja_048218, glysoja_048230, glysoja_048236, glysoja_048316, glysoja_048335, glysoja_048336, glysoja_048341, glysoja_048392, glysoja_048527, glysoja_048535, glysoja_048568,
glysoja_048584, glysoja_048589, glysoja_048614, glysoja_048635, glysoja_048641, glysoja_048645, glysoja_048664, glysoja_048692, glysoja_048697, glysoja_048714, glysoja_048789, glysoja_048875, glysoja_048906, glysoja_048972, glysoja_048997, glysoja_049059, glysoja_049061, glysoja_049062, glysoja_049146, glysoja_049163, glysoja_049197, glysoja_049208, glysoja_049238, glysoja_049339, glysoja_049372,
glysoja_049389, glysoja_049417, glysoja_049426, glysoja_049480, glysoja_049519, glysoja_049552, glysoja_049554, glysoja_049563, glysoja_049577, glysoja_049589, glysoja_049680, glysoja_049711, glysoja_049713, glysoja_049756, glysoja_049851, glysoja_049876, glysoja_049920, glysoja_049934, glysoja_049957, glysoja_049965, glysoja_049975, glysoja_049993, glysoja_050000, glysoja_050044, glysoja_050058,
glysoja_050132, glysoja_050158, glysoja_050172, glysoja_050179, glysoja_050228, glysoja_050297, glysoja_050303, glysoja_050316
